Protein biosynthesis > organelle machinery > mitochondrial ribosome biogenesis > small ribosomal subunit proteome > component mS35
Glycine max, MapMan bin assignment (MapMan store resource 533)

Identifier: 17.6.1.3.25
Parent bin: Protein biosynthesis > organelle machinery > mitochondrial ribosome biogenesis > small ribosomal subunit proteome

Genes assigned to this bin (2):
- LOC100500426 (DnaJ-class molecular chaperone with C-terminal Zn finger domain-containing protein)
- LOC100793641 (uncharacterized LOC100793641)
